# Cellular respiration > tricarboxylic acid cycle > mitochondrial NAD-dependent malic enzyme

Organism: Trifolium pratense
Source: MapMan bin assignment (PLAZA 5.0)

Genes assigned to this bin (3):
- TPR.G17370
- TPR.G22745
- TPR.G9812

Identifier: 2.3.9
Parent bin: Cellular respiration > tricarboxylic acid cycle
